# Glycerolipid metabolism - Citromicrobium sp. JL477
KEGG pathway cij00561
Organism: Citromicrobium sp. JL477 (Prokaryotes > Bacteria > Alphaproteobacteria > Citromicrobium)
The steps and any description are KEGG's general ones. This genome's genes are matched to them by orthology.
Only part of this genome's gene assignments is listed here.
Class: Metabolism > Lipid metabolism

Reactions:
  Glycerol => sn-Glycerol 3-phosphate. ATP + Glycerol <=> ADP + sn-Glycerol 3-phosphate (R00847, EC 2.7.1.30). Catalysed by glycerol kinase: WG74_06825.
  D-Glyceraldehyde <=> D-Glycerate. D-Glyceraldehyde + NAD+ + H2O <=> D-Glycerate + NADH + H+ (R01752, EC 1.2.1.3). Catalysed by aldehyde dehydrogenase (NAD+): WG74_06035, WG74_06050.
